DNA replication in Corynebacterium pseudogenitalium ATCC 33035

Class: Genetic information processing. Proteins placed by automatic annotation (unreviewed entries).

Member: ribonucleoside-diphosphate reductase (EC 1.17.4.1). Genes: HMPREF0305_11956 (E2S604), HMPREF0305_11959 (E2S607), HMPREF0305_12027 (E2S675), HMPREF0305_12028 (E2S676)
  a 2'-deoxyribonucleoside 5'-diphosphate + [thioredoxin]-disulfide + H2O = a ribonucleoside 5'-diphosphate + [thioredoxin]-dithiol [RHEA:23252]
